Oxidative phosphorylation in Nakamurella flava

Class: Energy metabolism. Proteins placed by automatic annotation (unreviewed entries).

Member: cytochrome-c oxidase (EC 7.1.1.9). Genes: ctaD (FDO65_06765, A0A4U6QLR7)
  4 Fe(II)-[cytochrome c] + O2 + 8 H(+)(in) = 4 Fe(III)-[cytochrome c] + 2 H2O + 4 H(+)(out) [RHEA:11436]
